MapMan bin: RNA biosynthesis > transcriptional regulation > transcriptional co-activator (BET/GTE)
Species: Asparagus officinalis
Database: MapMan bin assignment (PLAZA 5.0)
Identifier: 15.5.52
Parent bin: RNA biosynthesis > transcriptional regulation

Genes assigned to this bin (9):
- evm.TU.AsparagusV1_03.1149.V1.1
- evm.TU.AsparagusV1_04.516.V1.1
- evm.TU.AsparagusV1_05.1724.V1.1
- evm.TU.AsparagusV1_05.2018.V1.1
- evm.TU.AsparagusV1_05.3551.V1.1
- evm.TU.AsparagusV1_07.3811.V1.1
- evm.TU.AsparagusV1_09.315.V1.1
- evm.TU.AsparagusV1_09.316.V1.1
- evm.TU.AsparagusV1_09.637.V1.1
